# Coenzyme metabolism > tetrapyrrol biosynthesis > heme biosynthesis and modification > heme oxygenase

Organism: Salvia bowleyana
Source: MapMan bin assignment (PLAZA 5.0)

Genes assigned to this bin (3):
- SalBow1G0098
- SalBow1G6055
- SalBow8G4771

Identifier: 7.12.5.2
Parent bin: Coenzyme metabolism > tetrapyrrol biosynthesis > heme biosynthesis and modification
